MapMan bin: Protein homeostasis > ubiquitin-proteasome system > 26S proteasome > 20S core particle > alpha-type components > component alpha type-3
Species: Zostera marina
Database: MapMan bin assignment (PLAZA 5.0)
Identifier: 19.2.5.1.1.3
Parent bin: Protein homeostasis > ubiquitin-proteasome system > 26S proteasome > 20S core particle > alpha-type components

Genes assigned to this bin (1):
- Zosma03g07140
